Phosphatidylcholine biosynthesis in Coemansia reversa NRRL 1564

Class: Phospholipid metabolism. Proteins placed by automatic annotation (unreviewed entries).

Member: phosphatidylethanolamine N-methyltransferase (EC 2.1.1.17). Genes: COEREDRAFT_28718 (A0A2G5BA22)
  a 1,2-diacyl-sn-glycero-3-phosphoethanolamine + S-adenosyl-L-methionine = a 1,2-diacyl-sn-glycero-3-phospho-N-methylethanolamine + S-adenosyl-L-homocysteine + H(+) [RHEA:11164]
Member: phosphatidyl-N-methylethanolamine N-methyltransferase (EC 2.1.1.71). Genes: COEREDRAFT_50628 (A0A2G5B1G7)
  a 1,2-diacyl-sn-glycero-3-phospho-N-methylethanolamine + S-adenosyl-L-methionine = a 1,2-diacyl-sn-glycero-3-phospho-N,N-dimethylethanolamine + S-adenosyl-L-homocysteine + H(+) [RHEA:32735]
  a 1,2-diacyl-sn-glycero-3-phospho-N,N-dimethylethanolamine + S-adenosyl-L-methionine = a 1,2-diacyl-sn-glycero-3-phosphocholine + S-adenosyl-L-homocysteine + H(+) [RHEA:32739]
